AMP biosynthesis via salvage pathway in Sporothrix schenckii ATCC 58251

Class: Purine metabolism. Proteins placed by automatic annotation (unreviewed entries).

Sub-pathway: AMP from adenine
Step 1 of 1: adenine phosphoribosyltransferase (EC 2.4.2.7). Genes: HMPREF1624_07037 (U7PMF4)
  AMP + diphosphate = 5-phospho-alpha-D-ribose 1-diphosphate + adenine [RHEA:16609]

Sub-pathway: AMP from adenosine
Step 1 of 1: adenosine kinase (EC 2.7.1.20). Genes: HMPREF1624_04840 (U7PR41)
  adenosine + ATP = AMP + ADP + H(+) [RHEA:20824]
